Pathway: C5-Branched dibasic acid metabolism - Flavobacterium commune
KEGG pathway fcm00660
Organism: Flavobacterium commune (Prokaryotes > Bacteria > Bacteroidota > Flavobacterium)
Derived from the reference map by orthology, which does not show that the pathway is active here.
Class: Metabolism > Carbohydrate metabolism

## Isoleucine biosynthesis, pyruvate => 2-oxobutanoate (module M00535, complete in this genome)
Step 1: Pyruvate => (R)-2-Methylmalate. Acetyl-CoA + Pyruvate + H2O <=> (R)-2-Methylmalate + CoA (R07399, EC 2.3.3.21). Catalysed by (R)-citramalate synthase: BIW12_04755.
Step 2: (R)-2-Methylmalate <=> 2-Methylmaleate. (R)-2-Methylmalate <=> 2-Methylmaleate + H2O (R03896, EC 4.2.1.35). Catalysed by 3-isopropylmalate/(R)-2-methylmalate dehydratase large subunit: BIW12_04745; 3-isopropylmalate/(R)-2-methylmalate dehydratase small subunit: BIW12_04750.
Step 3: 2-Methylmaleate <=> D-erythro-3-Methylmalate. 2-Methylmaleate + H2O <=> D-erythro-3-Methylmalate (R03898, EC 4.2.1.35). Catalysed by 3-isopropylmalate/(R)-2-methylmalate dehydratase large subunit: BIW12_04745; 3-isopropylmalate/(R)-2-methylmalate dehydratase small subunit: BIW12_04750.
Step 4: D-erythro-3-Methylmalate <=> 2-Oxobutanoate. 2-Oxobutanoate + CO2 + NADH + H+ <=> D-erythro-3-Methylmalate + NAD+ (R00994, EC 1.1.1.85). Catalysed by 3-isopropylmalate dehydrogenase: BIW12_04760, BIW12_14330.

## Further reactions
* Pyruvate => (S)-2-Acetolactate. (S)-2-Acetolactate + CO2 <=> 2 Pyruvate (R00226, EC 2.2.1.6). Catalysed by acetolactate synthase I/II/III large subunit: BIW12_14340; acetolactate synthase I/III small subunit: BIW12_14345.
* Itaconate <=> Itaconyl-CoA. ATP + Itaconate + CoA <=> ADP + Orthophosphate + Itaconyl-CoA (R02404, EC 6.2.1.5). Catalysed by succinyl-CoA synthetase alpha subunit: BIW12_14475; succinyl-CoA synthetase beta subunit: BIW12_02100.

## Modules complete in this genome
* Isoleucine biosynthesis, pyruvate => 2-oxobutanoate (M00535)
